Organism: Chenopodium quinoa
Source: MapMan bin assignment (PLAZA 5.0)

Genes assigned to this bin (3):
- LOC110692179 (diacylglycerol O-acyltransferase 2D-like)
- LOC110694753 (diacylglycerol O-acyltransferase 2D-like)
- LOC110724266 (diacylglycerol O-acyltransferase 2-like)

MapMan bin: Lipid metabolism > glycerolipid biosynthesis > triacylglycerol > acyl-CoA:diacylglycerol acyltransferase activities > acyl-CoA:diacylglycerol acyltransferase (DGAT2)
Identifier: 5.2.3.1.2
Parent bin: Lipid metabolism > glycerolipid biosynthesis > triacylglycerol > acyl-CoA:diacylglycerol acyltransferase activities
